GMP biosynthesis in Streptomyces phyllanthi

Class: Purine metabolism. Proteins placed by automatic annotation (unreviewed entries).

Sub-pathway: GMP from XMP (L-Gln route)
Step 1 of 1: GMP synthase (glutamine-hydrolyzing) (EC 6.3.5.2). Genes: guaA (FNH04_42140, A0A5N8WJ31)
  XMP + L-glutamine + ATP + H2O = GMP + L-glutamate + AMP + diphosphate + 2 H(+) [RHEA:11680]
